Pentose phosphate pathway in Marinifilum flexuosum

Class: Carbohydrate degradation. Proteins placed by automatic annotation (unreviewed entries).

Sub-pathway: D-glyceraldehyde 3-phosphate and beta-D-fructose 6-phosphate from D-ribose 5-phosphate and D-xylulose 5-phosphate (non-oxidative stage)
Step 2 of 3: transaldolase (EC 2.2.1.2). Genes: tal (BXY64_3954, A0A419WND8)
  D-sedoheptulose 7-phosphate + D-glyceraldehyde 3-phosphate = D-erythrose 4-phosphate + beta-D-fructose 6-phosphate [RHEA:17053]
